D-alanine biosynthesis in Tissierella creatinophila DSM 6911

Class: Amino-acid biosynthesis. Proteins placed by automatic annotation (unreviewed entries).

Sub-pathway: D-alanine from L-alanine
Step 1 of 1: alanine racemase (EC 5.1.1.1). Genes: alr (TICRE_07550, A0A1U7M769)
  L-alanine = D-alanine [RHEA:20249]
